A KEGG organism pathway
Organism: Bifidobacterium animalis subsp. lactis Bl-04 (Prokaryotes > Bacteria > Actinomycetota > Bifidobacterium)
Genes are placed on KEGG's reference pathway by orthology. The organism may not use every step.

Reaction sequence 1:
1. Acetyl-CoA <=> Acetyl phosphate. Acetyl-CoA + Orthophosphate <=> CoA + Acetyl phosphate (R00230, EC 2.3.1.8). Catalysed by phosphate acetyltransferase: Balac_0972.
2. Acetyl phosphate <=> Acetate. ATP + Acetate <=> ADP + Acetyl phosphate (R00315, EC 2.7.2.1). Catalysed by acetate kinase: Balac_0973.

Further reactions:
- Enzyme N6-(dihydrolipoyl)lysine <=> Enzyme N6-(lipoyl)lysine. Enzyme N6-(dihydrolipoyl)lysine + NAD+ <=> Enzyme N6-(lipoyl)lysine + NADH + H+ (R07618, EC 1.8.1.4). Catalysed by dihydrolipoyl dehydrogenase: Balac_0700.
- Phosphoenolpyruvate => Oxaloacetate. Orthophosphate + Oxaloacetate <=> H2O + Phosphoenolpyruvate + CO2 (R00345, EC 4.1.1.31). Catalysed by phosphoenolpyruvate carboxylase: Balac_0070.
- Phosphoenolpyruvate => Pyruvate. ATP + Pyruvate <=> ADP + Phosphoenolpyruvate (R00200, EC 2.7.1.40). Catalysed by pyruvate kinase: Balac_0984.
- Acetyl-CoA + Formate <=> Pyruvate. Acetyl-CoA + Formate <=> CoA + Pyruvate (R00212, EC 2.3.1.54). Catalysed by formate C-acetyltransferase: Balac_1083.
- Acetyl-CoA => Malonyl-CoA. ATP + Acetyl-CoA + HCO3- <=> ADP + Orthophosphate + Malonyl-CoA (R00742, EC 6.4.1.2). Catalysed by acetyl-CoA/propionyl-CoA/long-chain acyl-CoA carboxylase, biotin carboxylase, biotin carboxyl carrier protein: Balac_0315, Balac_0141.
- Acetyl-CoA => alpha-Isopropylmalate. alpha-Isopropylmalate + CoA <=> Acetyl-CoA + 3-Methyl-2-oxobutanoic acid + H2O (R01213, EC 2.3.3.13). Catalysed by 2-isopropylmalate synthase: Balac_0217.
- Phosphoenolpyruvate => Pyruvate. Nucleoside triphosphate + Pyruvate <=> NDP + Phosphoenolpyruvate (R02320, EC 2.7.1.40). Catalysed by pyruvate kinase: Balac_0984.
- (S)-Lactate <=> Pyruvate. (S)-Lactate + NAD+ <=> Pyruvate + NADH + H+ (R00703, EC 1.1.1.27). Catalysed by L-lactate dehydrogenase: Balac_1214, Balac_0321.
- Acetaldehyde <=> Acetyl-CoA. Acetaldehyde + CoA + NAD+ <=> Acetyl-CoA + NADH + H+ (R00228, EC 1.2.1.10). Catalysed by acetaldehyde dehydrogenase / alcohol dehydrogenase: Balac_0378.
- Ethanol <=> Acetaldehyde. Ethanol + NAD+ <=> Acetaldehyde + NADH + H+ (R00754, EC 1.1.1.1). Catalysed by acetaldehyde dehydrogenase / alcohol dehydrogenase: Balac_0378.

Name of this pathway: Pyruvate metabolism - Bifidobacterium animalis subsp. lactis Bl-04
KEGG pathway blc00620
Class: Metabolism > Carbohydrate metabolism

Modules complete in this genome:
- Phosphate acetyltransferase-acetate kinase pathway, acetyl-CoA => acetate (M00579)
